Metabolic network rhea_DICDI of Dictyostelium discoideum (Social amoeba): one group of reactions.

- hypoxanthine phosphoribosyltransferase: GMP + diphosphate <=> 5-phospho-alpha-D-ribose 1-diphosphate + guanine [generic compartment 1]. Genes: hprT
- hypoxanthine phosphoribosyltransferase: IMP + diphosphate <=> 5-phospho-alpha-D-ribose 1-diphosphate + hypoxanthine [generic compartment 1]. Genes: hprT
- fucosylgalactoside 3-alpha-galactosyltransferase: UDP + an alpha-D-galactosyl-(1->3)-[alpha-L-fucosyl-(1->2)]-beta-D-galactosyl derivative <=> UDP-alpha-D-galactose + an alpha-L-fucosyl-(1->2)-beta-D-galactosyl derivative [generic compartment 1]. Genes: agtA
- chitobiosyldiphosphodolichol beta-mannosyltransferase: GDP + a beta-D-Man-(1->4)-beta-D-GlcNAc-(1->4)-alpha-D-GlcNAc-diphospho-di-trans,poly-cis-dolichol <=> GDP-alpha-D-mannose + an N,N'-diacetylchitobiosyl-diphospho-di-trans,poly-cis-dolichol [generic compartment 1]. Genes: alg1
- phosphatidylinositol N-acetylglucosaminyltransferase: UDP + a 6-(N-acetyl-alpha-D-glucosaminyl)-1-(1,2-diacyl-sn-glycero-3-phospho)-1D-myo-inositol <=> UDP-N-acetyl-alpha-D-glucosamine + a 1,2-diacyl-sn-glycero-3-phospho-(1D-myo-inositol) [generic compartment 1]. Genes: pigC
- dolichyl-phosphate beta-glucosyltransferase: UDP + a di-trans,poly-cis-dolichyl beta-D-glucosyl phosphate <=> UDP-alpha-D-glucose + a di-trans,poly-cis-dolichyl phosphate [generic compartment 1]. Genes: dgtA
- dolichyl-phosphate-mannose--protein mannosyltransferase: 3-O-(alpha-D-mannosyl)-L-seryl-[protein] + a di-trans,poly-cis-dolichyl phosphate <=> L-seryl-[protein] + a di-trans,poly-cis-dolichyl beta-D-mannosyl phosphate [generic compartment 1]. Genes: DDB_G0275853
- [Skp1-protein]-hydroxyproline N-acetylglucosaminyltransferase: trans-4-hydroxy-L-prolyl-[Skp1 protein] + UDP-N-acetyl-alpha-D-glucosamine <=> O-(N-acetyl-alpha-D-glucosaminyl)-trans-4-hydroxy-L-prolyl-[Skp1 protein] + UDP [generic compartment 1]. Genes: gnt1
- glycogen(starch) synthase: [(1->4)-alpha-D-glucosyl](n) + UDP-alpha-D-glucose <=> [(1->4)-alpha-D-glucosyl](n+1) + UDP [generic compartment 1]. Genes: glcS
- cellulose synthase (UDP-forming): [(1->4)-beta-D-glucosyl](n) + UDP-alpha-D-glucose <=> [(1->4)-beta-D-glucosyl](n+1) + UDP [generic compartment 1]. Genes: dcsA
- dolichyl-phosphate beta-D-mannosyltransferase: GDP + a di-trans,poly-cis-dolichyl beta-D-mannosyl phosphate <=> GDP-alpha-D-mannose + a di-trans,poly-cis-dolichyl phosphate [generic compartment 1]. Genes: dgtB
- dolichyl-diphosphooligosaccharide--protein glycotransferase: L-asparaginyl-[protein] + a di-trans,poly-cis-dolichyl diphosphooligosaccharide <=> N(4)-(oligosaccharide-(1->4)-N-acetyl-beta-D-glucosaminyl-(1->4)-N-acetyl-beta-D-glucosaminyl)-L-asparaginyl-[protein] + a di-trans,poly-cis-dolichyl diphosphate [generic compartment 1]. Genes: stt3
- GDP-Man:Man1GlcNAc2-PP-dolichol alpha-1,3-mannosyltransferase: GDP + an alpha-D-Man-(1->3)-beta-D-Man-(1->4)-beta-D-GlcNAc-(1->4)-alpha-D-GlcNAc-diphospho-di-trans,poly-cis-dolichol <=> GDP-alpha-D-mannose + a beta-D-Man-(1->4)-beta-D-GlcNAc-(1->4)-alpha-D-GlcNAc-diphospho-di-trans,poly-cis-dolichol [generic compartment 1]. Genes: alg2
- GDP-Man:Man2GlcNAc2-PP-dolichol alpha-1,6-mannosyltransferase: GDP + an alpha-D-Man-(1->3)-[alpha-D-Man-(1->6)]-beta-D-Man-(1->4)-beta-D-GlcNAc-(1->4)-alpha-D-GlcNAc-diphospho-di-trans,poly-cis-dolichol <=> GDP-alpha-D-mannose + an alpha-D-Man-(1->3)-beta-D-Man-(1->4)-beta-D-GlcNAc-(1->4)-alpha-D-GlcNAc-diphospho-di-trans,poly-cis-dolichol [generic compartment 1]. Genes: alg2
- GDP-Man:Man3GlcNAc2-PP-dolichol alpha-1,2-mannosyltransferase: 2 GDP + an alpha-D-Man-(1->2)-alpha-D-Man-(1->2)-alpha-D-Man-(1->3)-[alpha-D-Man-(1->6)]-beta-D-Man-(1->4)-beta-D-GlcNAc-(1->4)-alpha-D-GlcNAc-diphospho-di-trans,poly-cis-dolichol <=> 2 GDP-alpha-D-mannose + an alpha-D-Man-(1->3)-[alpha-D-Man-(1->6)]-beta-D-Man-(1->4)-beta-D-GlcNAc-(1->4)-alpha-D-GlcNAc-diphospho-di-trans,poly-cis-dolichol [generic compartment 1]. Genes: alg11
- dolichyl-P-Man:Man5GlcNAc2-PP-dolichol alpha-1,3-mannosyltransferase: a di-trans,poly-cis-dolichyl phosphate + an alpha-D-Man-(1->2)-alpha-D-Man-(1->2)-alpha-D-Man-(1->3)-[alpha-D-Man-(1->3)-alpha-D-Man-(1->6)]-beta-D-Man-(1->4)-beta-D-GlcNAc-(1->4)-alpha-D-GlcNAc-diphospho-di-trans,poly-cis-dolichol <=> a di-trans,poly-cis-dolichyl beta-D-mannosyl phosphate + an alpha-D-Man-(1->2)-alpha-D-Man-(1->2)-alpha-D-Man-(1->3)-[alpha-D-Man-(1->6)]-beta-D-Man-(1->4)-beta-D-GlcNAc-(1->4)-alpha-D-GlcNAc-diphospho-di-trans,poly-cis-dolichol [generic compartment 1]. Genes: alg3
- dolichyl-P-Glc:Man9GlcNAc2-PP-dolichol alpha-1,3-glucosyltransferase: a di-trans,poly-cis-dolichyl phosphate + an alpha-D-Glc-(1->3)-alpha-D-Man-(1->2)-alpha-D-Man-(1->2)-alpha-D-Man-(1->3)-[alpha-D-Man-(1->2)-alpha-D-Man-(1->3)-[alpha-D-Man-(1->2)-alpha-D-Man-(1->6)]-alpha-D-Man-(1->6)]-beta-D-Man-(1->4)-beta-D-GlcNAc-(1->4)-alpha-D-GlcNAc-diphospho-di-trans,poly-cis-dolichol <=> a di-trans,poly-cis-dolichyl beta-D-glucosyl phosphate + an alpha-D-Man-(1->2)-alpha-D-Man-(1->2)-alpha-D-Man-(1->3)-[alpha-D-Man-(1->2)-alpha-D-Man-(1->3)-[alpha-D-Man-(1->2)-alpha-D-Man-(1->6)]-alpha-D-Man-(1->6)]-beta-D-Man-(1->4)-beta-D-GlcNAc-(1->4)-alpha-D-GlcNAc-diphospho-di-trans,poly-cis-dolichol [generic compartment 1]. Genes: alg6
- dolichyl-P-Glc:Glc1Man9GlcNAc2-PP-dolichol alpha-1,3-glucosyltransferase: a di-trans,poly-cis-dolichyl phosphate + an alpha-D-Glc-(1->3)-alpha-D-Glc-(1->3)-alpha-D-Man-(1->2)-alpha-D-Man-(1->2)-alpha-D-Man-(1->3)-[alpha-D-Man-(1->2)-alpha-D-Man-(1->3)-[alpha-D-Man-(1->2)-alpha-D-Man-(1->6)]-alpha-D-Man-(1->6)]-beta-D-Man-(1->4)-beta-D-GlcNAc-(1->4)-alpha-D-GlcNAc-diphospho-di-trans,poly-cis-dolichol <=> a di-trans,poly-cis-dolichyl beta-D-glucosyl phosphate + an alpha-D-Glc-(1->3)-alpha-D-Man-(1->2)-alpha-D-Man-(1->2)-alpha-D-Man-(1->3)-[alpha-D-Man-(1->2)-alpha-D-Man-(1->3)-[alpha-D-Man-(1->2)-alpha-D-Man-(1->6)]-alpha-D-Man-(1->6)]-beta-D-Man-(1->4)-beta-D-GlcNAc-(1->4)-alpha-D-GlcNAc-diphospho-di-trans,poly-cis-dolichol [generic compartment 1]. Genes: alg8
- glycogen phosphorylase: [(1->4)-alpha-D-glucosyl](n) + phosphate <=> [(1->4)-alpha-D-glucosyl](n-1) + alpha-D-glucose 1-phosphate [generic compartment 1]. Genes: glpV or glpD
- dolichyl-phosphate-mannose--protein mannosyltransferase: L-threonyl-[protein] + a di-trans,poly-cis-dolichyl beta-D-mannosyl phosphate <=> 3-O-(alpha-D-mannosyl)-L-threonyl-[protein] + a di-trans,poly-cis-dolichyl phosphate [generic compartment 1]. Genes: DDB_G0275853
- amidophosphoribosyltransferase: diphosphate + 5-phospho-beta-D-ribosylamine + L-glutamate <=> 5-phospho-alpha-D-ribose 1-diphosphate + L-glutamine + H2O [generic compartment 1]. Genes: purF
- nicotinate-nucleotide diphosphorylase (carboxylating): nicotinate beta-D-ribonucleotide + diphosphate + CO2 <=> 5-phospho-alpha-D-ribose 1-diphosphate + 2 H(+) + quinolinate [generic compartment 1]. Genes: qprt
- orotate phosphoribosyltransferase: orotidine 5'-phosphate + diphosphate <=> 5-phospho-alpha-D-ribose 1-diphosphate + orotate [generic compartment 1]. Genes: pyr56
- adenine phosphoribosyltransferase: diphosphate + AMP <=> 5-phospho-alpha-D-ribose 1-diphosphate + adenine [generic compartment 1]. Genes: aprt
- type 1 galactoside alpha-(1,2)-fucosyltransferase: GDP + an alpha-L-Fuc-(1->2)-beta-D-Gal-(1->3)-beta-D-GlcNAc derivative <=> GDP-beta-L-fucose + a beta-D-galactosyl-(1->3)-N-acetyl-beta-D-glucosaminyl derivative [generic compartment 1]. Genes: pgtA
- N-acetyl-beta-D-glucosaminide beta-(1,3)-galactosyltransferase: UDP + a beta-D-galactosyl-(1->3)-N-acetyl-beta-D-glucosaminyl derivative <=> UDP-alpha-D-galactose + an N-acetyl-beta-D-glucosaminyl derivative [generic compartment 1]. Genes: pgtA
- sterol 3beta-glucosyltransferase: UDP + a sterol 3-beta-D-glucoside <=> UDP-alpha-D-glucose + a sterol [generic compartment 1]. Genes: ugt52
- alpha,alpha-trehalose-phosphate synthase (UDP-forming): UDP + alpha,alpha-trehalose 6-phosphate + H(+) <=> D-glucose 6-phosphate + UDP-alpha-D-glucose [generic compartment 1]. Genes: tpsA or tpsB
- uracil phosphoribosyltransferase: diphosphate + UMP <=> 5-phospho-alpha-D-ribose 1-diphosphate + uracil [generic compartment 1]. Genes: uprt

Group: Transferases: glycosyltransferases (EC 2.4)
